MapMan bin: Photosynthesis > calvin cycle > ribulose-1,5-bisphosphat carboxylase/oxygenase (RuBisCo) activity > RuBisCo assembly > assembly factor (RAF1)
Species: Actinidia chinensis
Database: MapMan bin assignment (PLAZA 5.0)
Identifier: 1.2.1.2.5
Parent bin: Photosynthesis > calvin cycle > ribulose-1,5-bisphosphat carboxylase/oxygenase (RuBisCo) activity > RuBisCo assembly

Genes assigned to this bin (1):
- Actinidia06785
